Glycogen biosynthesis in Rostratula benghalensis

Class: Glycan biosynthesis. Proteins placed by automatic annotation (unreviewed entries).

Member: glycogen(starch) synthase (EC 2.4.1.11). Genes: Gys2 (ROSBEN_R10378, A0A7L0CRJ0)
  [(1->4)-alpha-D-glucosyl](n) + UDP-alpha-D-glucose = [(1->4)-alpha-D-glucosyl](n+1) + UDP + H(+) [RHEA:18549]
Member: UTP--glucose-1-phosphate uridylyltransferase (EC 2.7.7.9). Genes: Ugp2 (ROSBEN_R06663, A0A7L0D273)
  alpha-D-glucose 1-phosphate + UTP + H(+) = UDP-alpha-D-glucose + diphosphate [RHEA:19889]
